A KEGG organism pathway
Organism: Pseudomonas sp. StFLB209 (Prokaryotes > Bacteria > other Gammaproteobacteria > Pseudomonas)
The steps and any description are KEGG's general ones. This genome's genes are matched to them by orthology.

Reactions:
- alpha-Aminopropiononitrile => Alanine. alpha-Aminopropiononitrile + 2 H2O <=> Alanine + Ammonia (R03542, EC 3.5.5.1). Catalysed by nitrilase: PSCI_5234.
- gamma-Amino-gamma-cyanobutanoate => Glutamate. gamma-Amino-gamma-cyanobutanoate + 2 H2O <=> Glutamate + Ammonia (R01887, EC 3.5.5.1). Catalysed by nitrilase: PSCI_5234.
- L-Asparagine => L-Aspartate. L-Asparagine + H2O <=> L-Aspartate + Ammonia (R00485, EC 3.5.1.1). Catalysed by L-asparaginase: PSCI_0444.
- 3-Cyano-L-alanine => gamma-Glutamyl-beta-cyanoalanine. 3-Cyano-L-alanine + L-Glutamate <=> gamma-Glutamyl-beta-cyanoalanine + H2O (R03970, EC 2.3.2.2). Catalysed by gamma-glutamyltranspeptidase / glutathione hydrolase: PSCI_2172, PSCI_5074.
- 3-Aminopropiononitrile => gamma-Glutamyl-beta-aminopropiononitrile. 3-Aminopropiononitrile + L-Glutamate <=> gamma-Glutamyl-beta-aminopropiononitrile + H2O (R03971, EC 2.3.2.2). Catalysed by gamma-glutamyltranspeptidase / glutathione hydrolase: PSCI_2172, PSCI_5074.
- Dhurrin => (S)-4-Hydroxymandelonitrile. Dhurrin + H2O <=> (S)-4-Hydroxymandelonitrile + beta-D-Glucose (R10035, EC 3.2.1.21). Catalysed by beta-glucosidase: PSCI_2965.
- Glycine <=> L-Serine. 5,10-Methylenetetrahydrofolate + Glycine + H2O <=> Tetrahydrofolate + L-Serine (R00945, EC 2.1.2.1). Catalysed by glycine hydroxymethyltransferase: glyA (PSCI_1044), PSCI_1318, PSCI_4491.
- Prunasin => Mandelonitrile. Prunasin + H2O <=> Mandelonitrile + D-Glucose (R02558, EC 3.2.1.21). Catalysed by beta-glucosidase: PSCI_2965.
- Amygdalin => Prunasin. Prunasin + D-Glucose <=> Amygdalin + H2O (R02985, EC 3.2.1.21). Catalysed by beta-glucosidase: PSCI_2965.
- Lotaustralin => (2R)-2-Hydroxy-2-methylbutanenitrile. Lotaustralin + H2O <=> (2R)-2-Hydroxy-2-methylbutanenitrile + beta-D-Glucose (R10039, EC 3.2.1.21). Catalysed by beta-glucosidase: PSCI_2965.
- Linamarin => Acetone cyanohydrin. Linamarin + H2O <=> Acetone cyanohydrin + beta-D-Glucose (R10040, EC 3.2.1.21). Catalysed by beta-glucosidase: PSCI_2965.

Compounds on the reference map, across all species:
Ammonia; Glycine; L-Aspartate; L-Serine; L-Phenylalanine; L-Tyrosine; L-Cysteine; L-Asparagine; L-Valine; Glutamate; L-Isoleucine; Formamide; Mandelonitrile; Prunasin; Hydrogen cyanide; Alanine; Linamarin; 3-Cyano-L-alanine; Acetone cyanohydrin; N-Hydroxy-L-tyrosine; (E)-2-Methylpropanal oxime; (S)-4-Hydroxymandelonitrile; (E)-4-Hydroxyphenylacetaldoxime; Dhurrin; 3-Aminopropiononitrile; gamma-Glutamyl-beta-cyanoalanine; alpha-Aminopropiononitrile; gamma-Amino-gamma-cyanobutanoate; gamma-Glutamyl-beta-aminopropiononitrile; Amygdalin; Lotaustralin; N,N-Dihydroxy-L-tyrosine; Phenylacetonitrile; (Z)-Phenylacetaldehyde oxime; (2R)-2-Hydroxy-2-methylbutanenitrile; (E)-2-Methylbutanal oxime; N-Hydroxy-L-phenylalanine; (E)-Phenylacetaldoxime; N,N-Dihydroxy-L-phenylalanine; N-Hydroxy-L-isoleucine; N,N-Dihydroxy-L-isoleucine; (Z)-2-Methylbutanal oxime; N-Hydroxy-L-valine; N,N-Dihydroxy-L-valine; (Z)-2-Methylpropanal oxime

The pathway described above: Cyanoamino acid metabolism - Pseudomonas sp. StFLB209
KEGG pathway pses00460
Class: Metabolism > Metabolism of other amino acids

Related pathways:
- Alanine, aspartate and glutamate metabolism; Glycine, serine and threonine metabolism; Cysteine and methionine metabolism; Valine, leucine and isoleucine biosynthesis; Tyrosine metabolism; Phenylalanine metabolism; beta-Alanine metabolism; Selenocompound metabolism; D-Amino acid metabolism; Glutathione metabolism; Nitrogen metabolism
